Pathway: Lysine degradation - Methanosarcina mazei C16
KEGG pathway mmac00310
Organism: Methanosarcina mazei C16 (Prokaryotes > Archaea > Methanobacteriota > Methanosarcina)
Derived from the reference map by orthology, which does not show that the pathway is active here.
Class: Metabolism > Amino acid metabolism

[Reactions]
5-Oxopentanoate <=> Glutarate. 5-Oxopentanoate + NAD+ + H2O <=> Glutarate + NADH + H+ (R02401, EC 1.2.1.20). Catalysed by succinate-semialdehyde dehydrogenase / glutarate-semialdehyde dehydrogenase: MSMAC_2089.
Acetoacetyl-CoA => Acetyl-CoA. 2 Acetyl-CoA <=> CoA + Acetoacetyl-CoA (R00238, EC 2.3.1.9). Catalysed by acetyl-CoA C-acetyltransferase: MSMAC_0454.
L-Lysine <=> (3S)-3,6-Diaminohexanoate (R00461, EC 5.4.3.2). Catalysed by lysine 2,3-aminomutase: MSMAC_0391.
